Organism: Avicennia marina
Source: MapMan bin assignment (PLAZA 5.0)

Genes assigned to this bin (5):
MSTRG.13117, MSTRG.14613, MSTRG.15779, MSTRG.16028, MSTRG.17506

MapMan bin: Multi-process regulation > Rop-GTPase regulatory system > guanine nucleotide dissociation inhibitor (RopGDI)
Identifier: 27.4.4
Parent bin: Multi-process regulation > Rop-GTPase regulatory system
